Organism: Schizosaccharomyces cryophilus OY26. Proteins placed by automatic annotation (unreviewed entries).

Member: gluconokinase (EC 2.7.1.12). Genes: SPOG_00233 (S9XD99)
  D-gluconate + ATP = 6-phospho-D-gluconate + ADP + H(+) [RHEA:19433]

Pathway: D-gluconate degradation (carbohydrate acid metabolism) in Schizosaccharomyces cryophilus OY26.
